Organism: Planoprotostelium fungivorum. Proteins placed by automatic annotation (unreviewed entries).

Member: triose-phosphate isomerase (EC 5.3.1.1). Genes: PROFUN_06055 (A0A2P6NPQ3)
  D-glyceraldehyde 3-phosphate = dihydroxyacetone phosphate [RHEA:18585]
Member: phosphoenolpyruvate carboxykinase (ATP) (EC 4.1.1.49). Genes: PROFUN_02566 (A0A2P6MPD3)
  oxaloacetate + ATP = phosphoenolpyruvate + ADP + CO2 [RHEA:18617]

Pathway: gluconeogenesis (carbohydrate biosynthesis) in Planoprotostelium fungivorum.
